Pathway: Lysosome - Sinomonas cyclohexanicum
KEGG pathway ccyc04142
Organism: Sinomonas cyclohexanicum (Prokaryotes > Bacteria > Actinomycetota > Sinomonas)
The steps and any description are KEGG's general ones. This genome's genes are matched to them by orthology.
Class: Cellular Processes > Transport and catabolism

## Genes
SCMU_05430: hypothetical protein [K01186; EC 3.2.1.18]
SCMU_33940: hypothetical protein [K01186; EC 3.2.1.18]
uidA (SCMU_04410): beta-glucuronidase [K01195; EC 3.2.1.31]
SCMU_00620: beta-N-acetylglucosaminidase [K01197; EC 3.2.1.35]
SCMU_02830: TMEM175 potassium channel family protein [K24915]
